Organism: Nocardia otitidiscaviarum. Proteins placed by automatic annotation (unreviewed entries).

Other members. Genes: dhbF_1 (NCTC1934_00167, A0A378Y7A5), lgrB_1 (NCTC1934_00160, A0A378Y888), lgrD_1 (NCTC1934_00168, A0A378Y8Q1), tycC_3 (NCTC1934_00980, A0A378Y9M7), tycC_2 (NCTC1934_00949, A0A378YAV6), tycC_4 (NCTC1934_00981, A0A378YAZ8), mbtB_1 (NCTC1934_02397, A0A378YG78), tycC_6 (NCTC1934_02542, A0A378YH10), dhbF_2 (NCTC1934_02541, A0A378YIU6), mbtK (NCTC1934_02584, A0A378YJ73), dhbF_3 (NCTC1934_02585, A0A378YJC3), iucB (NCTC1934_03179, A0A378YKQ7), NCTC1934_03259 (A0A378YNI2), lgrB_2 (NCTC1934_03746, A0A378YQD5), dhbF_6 (NCTC1934_04319, A0A378YTM3), lgrD_7 (NCTC1934_04953, A0A379JGH2), dhbF_7 (NCTC1934_05121, A0A379JGW8), tycC_7 (NCTC1934_06071, A0A379JK02), mbtB_2 (NCTC1934_06742, A0A379JL67), mbtB_3 (NCTC1934_06743, A0A379JLS4)

Pathway: mycobactin biosynthesis (siderophore biosynthesis) in Nocardia otitidiscaviarum.
